A KEGG organism pathway
Organism: Streptomyces dangxiongensis (Prokaryotes > Bacteria > Actinomycetota > Streptomyces)
Genes are placed on KEGG's reference pathway by orthology. The organism may not use every step.

[Reaction sequence 1]
1) 3-Phospho-D-glycerate => 3-Phosphonooxypyruvate. 3-Phospho-D-glycerate + NAD+ <=> 3-Phosphonooxypyruvate + NADH + H+ (R01513, EC 1.1.1.95). Catalysed by D-3-phosphoglycerate dehydrogenase / 2-oxoglutarate reductase: D9753_10465, D9753_23460, D9753_30275.
2) 3-Phosphonooxypyruvate => O-Phospho-L-serine. O-Phospho-L-serine + 2-Oxoglutarate <=> 3-Phosphonooxypyruvate + L-Glutamate (R04173, EC 2.6.1.52). Catalysed by phosphoserine aminotransferase: serC (D9753_19875).
3) O-Phospho-L-serine => L-Serine. O-Phospho-L-serine + H2O <=> L-Serine + Orthophosphate (R00582, EC 3.1.3.3). Catalysed by phosphoserine phosphatase: serB (D9753_27730).

[Reaction sequence 2 (genes listed for only part of it)]
1) D-Ribulose 5-phosphate + Formaldehyde => D-arabino-Hex-3-ulose 6-phosphate. Reaction R05338. No gene is listed for this step.
2) D-arabino-Hex-3-ulose 6-phosphate => D-Fructose 6-phosphate. Reaction R05339. No gene is listed for this step.
3) D-Fructose 6-phosphate => D-Fructose 1,6-bisphosphate. ATP + D-Fructose 6-phosphate <=> ADP + D-Fructose 1,6-bisphosphate (R00756, EC 2.7.1.11). Catalysed by ATP-dependent phosphofructokinase / diphosphate-dependent phosphofructokinase: D9753_10895, D9753_26090, D9753_30905.
4) D-Fructose 1,6-bisphosphate <=> D-Glyceraldehyde 3-phosphate. D-Fructose 1,6-bisphosphate <=> Glycerone phosphate + D-Glyceraldehyde 3-phosphate (R01068, EC 4.1.2.13). Catalysed by fructose-bisphosphate aldolase, class II: D9753_16580, D9753_31660.

[Further reactions]
  Glycine => L-Serine. 5,10-Methylenetetrahydrofolate + Glycine + H2O <=> Tetrahydrofolate + L-Serine (R00945, EC 2.1.2.1). Catalysed by glycine hydroxymethyltransferase: D9753_10685, D9753_11395, D9753_13580.
  2-Phospho-D-glycerate <=> Phosphoenolpyruvate. 2-Phospho-D-glycerate <=> Phosphoenolpyruvate + H2O (R00658, EC 4.2.1.11). Catalysed by enolase 1/2/3: D9753_20970.
  Phosphoenolpyruvate => Oxaloacetate. Orthophosphate + Oxaloacetate <=> H2O + Phosphoenolpyruvate + CO2 (R00345, EC 4.1.1.31). Catalysed by phosphoenolpyruvate carboxylase: D9753_20820.
  Oxaloacetate => (S)-Malate. (S)-Malate + NAD+ <=> Oxaloacetate + NADH + H+ (R00342, EC 1.1.1.37). Catalysed by malate dehydrogenase: D9753_13655.
  Acetate <=> Acetyl phosphate. ATP + Acetate <=> ADP + Acetyl phosphate (R00315, EC 2.7.2.1). Catalysed by acetate kinase: D9753_10905.
  Acetyl phosphate <=> Acetyl-CoA. Acetyl-CoA + Orthophosphate <=> CoA + Acetyl phosphate (R00230, EC 2.3.1.8). Catalysed by phosphate acetyltransferase: D9753_10900.
  Acetate <=> Acetyl-CoA. ATP + Acetate + CoA <=> AMP + Diphosphate + Acetyl-CoA (R00235, EC 6.2.1.1). Catalysed by acetyl-CoA synthetase: D9753_07020, acs (D9753_16200).
  5-Amino-6-(1-D-ribitylamino)uracil => 5-Amino-5-(4-hydroxybenzyl)-6-(D-ribitylimino)-5,6-dihydrouracil. 5-Amino-6-(1-D-ribitylamino)uracil + L-Tyrosine + S-Adenosyl-L-methionine <=> 5-Amino-5-(4-hydroxybenzyl)-6-(D-ribitylimino)-5,6-dihydrouracil + Iminoglycine + L-Methionine + 5'-Deoxyadenosine (R12161, EC 2.5.1.147). Catalysed by FO synthase: D9753_20105.
  5-Amino-5-(4-hydroxybenzyl)-6-(D-ribitylimino)-5,6-dihydrouracil => 7,8-Didemethyl-8-hydroxy-5-deazariboflavin. 5-Amino-5-(4-hydroxybenzyl)-6-(D-ribitylimino)-5,6-dihydrouracil + S-Adenosyl-L-methionine <=> 7,8-Didemethyl-8-hydroxy-5-deazariboflavin + Ammonia + L-Methionine + 5'-Deoxyadenosine (R12162, EC 4.3.1.32). Catalysed by FO synthase: D9753_20105.
  (2S)-Lactyl-2-diphospho-5'-guanosine + 7,8-Didemethyl-8-hydroxy-5-deazariboflavin => Coenzyme F420-0. 7,8-Didemethyl-8-hydroxy-5-deazariboflavin + (2S)-Lactyl-2-diphospho-5'-guanosine <=> Coenzyme F420-0 + GMP (R09398, EC 2.7.8.28). Catalysed by LPPG:FO 2-phospho-L-lactate transferase: D9753_21325.
  Coenzyme F420-0 => Coenzyme F420-1. Coenzyme F420-0 + GTP + L-Glutamate <=> Coenzyme F420-1 + GDP + Orthophosphate (R09399, EC 6.3.2.31). Catalysed by dehydro coenzyme F420 reductase / coenzyme F420-0:L-glutamate ligase / coenzyme F420-1:gamma-L-glutamate ligase: D9753_21320.
  Coenzyme F420-1 => Coenzyme F420. Coenzyme F420-1 + GTP + L-Glutamate <=> Coenzyme F420 + GDP + Orthophosphate (R09400, EC 6.3.2.34). Catalysed by dehydro coenzyme F420 reductase / coenzyme F420-0:L-glutamate ligase / coenzyme F420-1:gamma-L-glutamate ligase: D9753_21320.
  D-Glyceraldehyde 3-phosphate => (5-Formylfuran-3-yl)methyl phosphate. (5-Formylfuran-3-yl)methyl phosphate + Orthophosphate + 2 H2O <=> 2 D-Glyceraldehyde 3-phosphate (R10935, EC 4.2.3.153). Catalysed by (5-formylfuran-3-yl)methyl phosphate synthase: D9753_32145.
  (2R)-3-Sulfolactate => 3-Sulfopyruvate. (2R)-3-Sulfolactate + NAD+ <=> 3-Sulfopyruvate + NADH + H+ (R07136, EC 1.1.1.37). Catalysed by malate dehydrogenase: D9753_13655.
  D-Fructose 1,6-bisphosphate => D-Fructose 6-phosphate. D-Fructose 1,6-bisphosphate + H2O <=> D-Fructose 6-phosphate + Orthophosphate (R00762, EC 3.1.3.11). Catalysed by fructose-1,6-bisphosphatase II: glpX (D9753_12790).
  L-Serine => 5,10-Methylenetetrahydromethanopterin. L-Serine + 5,6,7,8-Tetrahydromethanopterin <=> 5,10-Methylenetetrahydromethanopterin + Glycine + H2O (R09099, EC 2.1.2.1). Catalysed by glycine hydroxymethyltransferase: D9753_10685, D9753_11395, D9753_13580.
  2-Phospho-D-glycerate <=> 3-Phospho-D-glycerate (R01518, EC 5.4.2.11). Catalysed by 2,3-bisphosphoglycerate-dependent phosphoglycerate mutase: D9753_19295.
  Enolpyruvoyl-2-diphospho-5'-guanosine + 7,8-Didemethyl-8-hydroxy-5-deazariboflavin => Dehydro coenzyme F420-0. Enolpyruvoyl-2-diphospho-5'-guanosine + 7,8-Didemethyl-8-hydroxy-5-deazariboflavin <=> GMP + Dehydro coenzyme F420-0 (R12648, EC 2.7.8.28). Catalysed by LPPG:FO 2-phospho-L-lactate transferase: D9753_21325.
  Dehydro coenzyme F420-0 => Coenzyme F420-0. Coenzyme F420-0 + FMN <=> Dehydro coenzyme F420-0 + Reduced FMN (R12720, EC 1.3.8.17). Catalysed by dehydro coenzyme F420 reductase / coenzyme F420-0:L-glutamate ligase / coenzyme F420-1:gamma-L-glutamate ligase: D9753_21320.
  Formate => CO2. Formate + NAD+ <=> H+ + CO2 + NADH (R00519, EC 1.17.1.9). Catalysed by formate dehydrogenase: D9753_07350; formate dehydrogenase major subunit: D9753_34175, D9753_34180; formate dehydrogenase iron-sulfur subunit: D9753_34190; formate dehydrogenase subunit gamma: D9753_28425.
  Formaldehyde => Formate. Formaldehyde + NAD+ + H2O <=> Formate + NADH + H+ (R00604, EC 1.2.1.46). Catalysed by glutathione-independent formaldehyde dehydrogenase: D9753_20180.
  S-(Hydroxymethyl)glutathione => S-Formylglutathione. S-(Hydroxymethyl)glutathione + NAD+ <=> S-Formylglutathione + NADH + H+ (R06983, EC 1.1.1.284). Catalysed by S-(hydroxymethyl)glutathione dehydrogenase / alcohol dehydrogenase: D9753_28295.

[Compounds on the reference map, across all species]
CO2; Pyruvate; Acetyl-CoA; Acetate; Oxaloacetate; Glycine; Glyoxylate; Formate; L-Serine; Formaldehyde; Phosphoenolpyruvate; L-Tyrosine; D-Fructose 6-phosphate; Tetrahydrofolate; Glycerone phosphate; D-Glyceraldehyde 3-phosphate; Methanol; 5,10-Methylenetetrahydrofolate; (S)-Malate; Hydroxypyruvate; Glycerone; 3-Phospho-D-glycerate; D-Ribulose 5-phosphate; Methylamine; Acetyl phosphate; D-Xylulose 5-phosphate; CO; D-Glycerate; 2-Oxoadipate; D-Fructose 1,6-bisphosphate; Tyramine; Dimethylamine; Trimethylamine; Sulfoacetaldehyde; 2-Phospho-D-glycerate; Methanofuran; Coenzyme F420; Formylmethanofuran; O-Phospho-L-serine; S-Formylglutathione; N-Methyl-L-glutamate; Reduced coenzyme F420; Trimethylamine N-oxide; 5,6,7,8-Tetrahydromethanopterin; 5-Formyl-5,6,7,8-tetrahydromethanopterin; Methane; 3-Phosphonooxypyruvate; Coenzyme M; 2-(Methylthio)ethanesulfonate; 5,10-Methenyltetrahydromethanopterin; L-Malyl-CoA; 5,10-Methylenetetrahydromethanopterin; 5-Methyl-5,6,7,8-tetrahydromethanopterin; Coenzyme B; 5-Amino-6-(1-D-ribitylamino)uracil; Coenzyme M 7-mercaptoheptanoylthreonine-phosphate heterodisulfide; 3-Sulfopyruvate; D-arabino-Hex-3-ulose 6-phosphate; (2R)-O-Phospho-3-sulfolactate; (2R)-3-Sulfolactate; S-(Hydroxymethyl)glutathione; (R)-(Homo)2-citrate; 2-Oxopimelate; 2-Oxosuberate; 7-Oxoheptanoic acid; 7-Mercaptoheptanoic acid; 7-Mercaptoheptanoylthreonine; (-)-threo-Iso(homo)2-citrate; (R)-(Homo)3-citrate; (-)-threo-Iso(homo)3-citrate; 5-Methyl-H4SPT; Tetrahydrosarcinapterin; Coenzyme F420-3; Coenzyme F420-1; Coenzyme F420-0; 7,8-Didemethyl-8-hydroxy-5-deazariboflavin; (2S)-Lactyl-2-diphospho-5'-guanosine; (2S)-2-Phospholactate; cis-(Homo)2-aconitate; cis-(Homo)3-aconitate; gamma-Glutamyltyramine; (5-Formylfuran-3-yl)methyl phosphate; [5-(Aminomethyl)furan-3-yl]methyl phosphate; [5-(Aminomethyl)furan-3-yl]methyl diphosphate; (4-{4-[2-(gamma-L-Glutamylamino)ethyl]phenoxymethyl}furan-2-yl)methanamine; 5-Amino-5-(4-hydroxybenzyl)-6-(D-ribitylimino)-5,6-dihydrouracil; Dehydro coenzyme F420-0; Enolpyruvoyl-2-diphospho-5'-guanosine

Name of this pathway: Methane metabolism - Streptomyces dangxiongensis
KEGG pathway sdd00680
Class: Metabolism > Energy metabolism

Methane is metabolized principally by methanotrophs and methanogens in the global carbon cycle. Methanotrophs consume methane as the only source of carbon, while methanogens produce methane as a metabolic byproduct. Methylotrophs, which are microorganisms that can obtain energy for growth by oxidizing one-carbon compounds, such as methanol and methane, are situated between methanotrophs and methanogens. Methanogens can obtain energy for growth by converting a limited number of substrates to methane under anaerobic conditions. Three types of methanogenic pathways are known: CO2 to methane, methanol to methane, and acetate to methane. Methanogens use 2-mercaptoethanesulfonate (CoM; coenzyme M) as the terminal methyl carrier in methanogenesis and have four enzymes for CoM biosynthesis. Coenzyme B-Coenzyme M heterodisulfide reductase (Hdr), requiring for the final reaction steps of methanogenic pathway, is divided into two types: cytoplasmic HdrABC in most methanogens and membrane-bound HdrED in Methanosarcina species. In methanotrophs and methyltrophs methane is oxidized to form formaldehyde, which is at the diverging point for further oxidation to CO2 for energy source and assimilation for biosynthesis. There are three pathways that convert formaldehyde to C2 or C3 compounds: serine pathway, ribulose monophosphate pathway, and xylulose monophosphate pathway. The first two pathways are found in prokaryotes and the third is found in yeast. As a special case of methylotrophs, various amines can be used as carbon sources in trimethylamine metabolism.

[Modules complete in this genome]
  Serine biosynthesis, glycerate-3P => serine (M00020)

[Related pathways]
  Glycolysis / Gluconeogenesis; Pentose phosphate pathway; Glycine, serine and threonine metabolism; Lysine biosynthesis; Glyoxylate and dicarboxylate metabolism; Other carbon fixation pathways; Riboflavin metabolism; Folate biosynthesis; Nitrogen metabolism; Sulfur metabolism
